Organism: Azospira oryzae PS, genome GCF_000236665.1 (Betaproteobacteria); 11 of 12 orthologous groups of one pathway present.

- ArgA, N-acetylglutamate synthase (COG1246; EC 2.3.1.1): DSUI_RS03780 (WP_197739013.1, 146 aa), DSUI_RS07650 (WP_014236658.1, 448 aa), DSUI_RS11295 (WP_014237374.1, 319 aa), DSUI_RS17655 (WP_014236921.1, 150 aa), DSUI_RS17865 (WP_014238357.1, 312 aa)
- ArgJ, Glutamate N-acetyltransferase (ornithine transacetylase) (COG1364; EC 2.3.1.1;EC 2.3.1.35): DSUI_RS01075 (WP_014235348.1, 413 aa)
- ArgB, N-acetylglutamate kinase (COG0548; EC 2.7.2.8): DSUI_RS06370 (WP_014236410.1, 293 aa), DSUI_RS07650 (WP_014236658.1, 448 aa)
- ArgC, N-acetyl-gamma-glutamylphosphate reductase (COG0002; EC 1.2.1.38): DSUI_RS03775 (WP_014235890.1, 319 aa)
- ArgD, Acetylornithine aminotransferase (COG4992; EC 2.6.1.11;EC 2.6.1.17): DSUI_RS00115 (WP_014235150.1, 396 aa), DSUI_RS15935 (WP_014238262.1, 390 aa)
- ArgE, Acetylornithine deacetylase (COG0624; EC 3.5.1.16): DSUI_RS13270 (WP_014237742.1, 383 aa)
- CarA, Carbamoylphosphate synthase small subunit (COG0505; EC 6.3.5.5): DSUI_RS15005 (WP_014238079.1, 382 aa)
- CarB, Carbamoylphosphate synthase large subunit (COG0458; EC 6.3.5.5): DSUI_RS15000 (WP_014238078.1, 1068 aa)
- ArgF, Ornithine carbamoyltransferase (COG0078; EC 2.1.3.3): DSUI_RS15930 (WP_014238261.1, 307 aa)
- ArgG, Argininosuccinate synthase (COG0137; EC 6.3.4.5): DSUI_RS15925 (WP_014238260.1, 409 aa)
- ArgH, Argininosuccinate lyase (COG0165; EC 4.3.2.1): DSUI_RS00550 (WP_014235236.1, 461 aa)
Not found in this genome: ArgD (COG0160)

Pathway or system: Arginine biosynthesis.
